Organism: Aspergillus wentii DTO 134E9. Proteins placed by automatic annotation (unreviewed entries).

Sub-pathway: glutathione from L-cysteine and L-glutamate
Step 1 of 2: glutamate--cysteine ligase (EC 6.3.2.2). Genes: ASPWEDRAFT_170030 (A0A1L9RNI8)
  L-cysteine + L-glutamate + ATP = gamma-L-glutamyl-L-cysteine + ADP + phosphate + H(+) [RHEA:13285]
Step 2 of 2: glutathione synthase (EC 6.3.2.3). Genes: ASPWEDRAFT_169778 (A0A1L9RYK1), ASPWEDRAFT_23509 (A0A1L9S2P2)
  gamma-L-glutamyl-L-cysteine + glycine + ATP = glutathione + ADP + phosphate + H(+) [RHEA:13557]

Not placed at a step:
Other members. Genes: ASPWEDRAFT_49956 (A0A1L9RNE3)

Pathway: glutathione biosynthesis (sulfur metabolism) in Aspergillus wentii DTO 134E9.
